Organism: Alkalihalophilus pseudofirmus OF4, genome GCF_000005825.2 (Bacilli); 8 of 8 orthologous groups of one pathway present.

- UbiE, Ubiquinone/menaquinone biosynthesis C-methylase UbiE/MenG (COG2226): BPOF4_RS01755 (WP_012957333.1, 266 aa), BPOF4_RS03320 (WP_012957642.1, 212 aa), BPOF4_RS07470 (WP_012958491.1, 236 aa), BPOF4_RS12030 (WP_012959454.1, 218 aa), BPOF4_RS18770 (WP_012960837.1, 252 aa), BPOF4_RS19295 (WP_012960941.1, 197 aa), BPOF4_RS22710 (WP_238446528.1, 114 aa)
- CypX, Cytochrome P450 (COG2124; EC 1.14.14.46): BPOF4_RS08085 (WP_274378530.1, 403 aa), BPOF4_RS18680 (WP_012960819.1, 422 aa), BPOF4_RS18695 (WP_012960822.1, 452 aa)
- BioW, Pimeloyl-CoA synthetase (COG1424; EC 6.2.1.14): BPOF4_RS08075 (WP_012958624.1, 273 aa)
- BioF, 7-keto-8-aminopelargonate synthetase (COG0156; EC 2.3.1.47): BPOF4_RS08080 (WP_012958625.1, 406 aa)
- BioA, Adenosylmethionine-8-amino-7-oxononanoate aminotransferase (COG0161; EC 2.6.1.62): BPOF4_RS01195 (WP_012957233.1, 451 aa), BPOF4_RS08245 (WP_012958660.1, 443 aa), BPOF4_RS10435 (WP_012959124.1, 448 aa), BPOF4_RS15675 (WP_012960179.1, 451 aa)
- BioD, Dethiobiotin synthetase (COG0132; EC 6.3.3.3): BPOF4_RS15680 (WP_012960180.1, 240 aa)
- BioB, Biotin synthase (COG0502; EC 2.8.1.6): BPOF4_RS12705 (WP_012959593.1, 329 aa)
- BirA2, Biotin-protein ligase (COG0340; EC 6.3.4.15): BPOF4_RS07650 (WP_012958529.1, 329 aa)

Pathway or system: Biotin biosynthesis.
